Carbohydrate-active enzymes of one genome, by CAZy family (locus or protein name [GenBank protein]).
Glycoside Hydrolases (GH) in 10 proteins; GlycosylTransferases (GT) in 18 proteins; Carbohydrate Esterases (CE) in 1 proteins; Carbohydrate-Binding Modules (CBM) in 3 proteins

GH3
  ACI3EV_04655 (NagZ) [XKQ53742.1]
GH23
  ACI3EV_08925 [XKQ52392.1]
  ACI3EV_03745 [XKQ53573.1]
  ACI3EV_03910 [XKQ53602.1]
  ACI3EV_07905 [XKQ52211.1]
GH23+CBM50
  ACI3EV_05305 [XKQ53864.1]
GH102
  ACI3EV_00340 [XKQ52946.1]
GH103
  ACI3EV_10895 [XKQ54035.1]
  ACI3EV_07225 (MltB) [XKQ52088.1]
GHnc
  ACI3EV_01785 [XKQ53221.1]
GT2
  ACI3EV_01710 [XKQ53207.1]
  ACI3EV_01675 [XKQ53200.1]
GT4
  ACI3EV_01570 [XKQ53179.1]
  ACI3EV_10705 (fragment) [XKQ52726.1]
  ACI3EV_01220 [XKQ53112.1]
  ACI3EV_01565 [XKQ53178.1]
  ACI3EV_05455 [XKQ53889.1]
GT19
  ACI3EV_07790 (LpxB) [XKQ52191.1]
GT25
  ACI3EV_10710 [XKQ52727.1]
GT28
  ACI3EV_11180 (MurG) (fragment) [XKQ54039.1]
GT30
  ACI3EV_08225 [XKQ52271.1]
GT32
  ACI3EV_10720 [XKQ52729.1]
GT51
  ACI3EV_11135 [XKQ52806.1]
  ACI3EV_02600 [XKQ53973.1]
GT104
  ACI3EV_05340 (EarP) [XKQ53870.1]
GT119
  ACI3EV_10180 (RodA) [XKQ52626.1]
  ACI3EV_11185 (FtsW) [XKQ52814.1]
GTnc
  ACI3EV_01665 [XKQ53198.1]
CE11
  ACI3EV_11150 (LpxC) [XKQ52808.1]
CBM50
  ACI3EV_01525 (LysM) [XKQ53171.1]
  ACI3EV_03655 [XKQ53555.1]

Together, these records describe Brachymonas wangyanguii G13.